L-isoleucine biosynthesis in Deinococcus cavernae

Class: Amino-acid biosynthesis. Proteins placed by automatic annotation (unreviewed entries).

Sub-pathway: 2-oxobutanoate from L-threonine
Step 1 of 1: threonine ammonia-lyase (EC 4.3.1.19). Genes: ilvA (D3875_17980, A0A418VAR2)
  L-threonine = 2-oxobutanoate + NH4(+) [RHEA:22108]

Sub-pathway: L-isoleucine from 2-oxobutanoate
Step 1 of 4: acetolactate synthase (EC 2.2.1.6). Genes: ilvB (D3875_18640, A0A418VAV7)
  2 pyruvate + H(+) = (2S)-2-acetolactate + CO2 [RHEA:25249]
Step 2 of 4: ketol-acid reductoisomerase (NADP(+)) (EC 1.1.1.86); ketol-acid reductoisomerase [NAD(P)(+)] (EC 1.1.1.383). Genes: ilvC (D3875_18630, A0A418VB12)
  (2R)-2,3-dihydroxy-3-methylbutanoate + NADP(+) = (2S)-2-acetolactate + NADPH + H(+) [RHEA:22068]
  (2R,3R)-2,3-dihydroxy-3-methylpentanoate + NADP(+) = (S)-2-ethyl-2-hydroxy-3-oxobutanoate + NADPH + H(+) [RHEA:13493]
Step 3 of 4: dihydroxy-acid dehydratase (EC 4.2.1.9). Genes: ilvD (D3875_04970, A0A418V4I2)
  (2R)-2,3-dihydroxy-3-methylbutanoate = 3-methyl-2-oxobutanoate + H2O [RHEA:24809]
  (2R,3R)-2,3-dihydroxy-3-methylpentanoate = (S)-3-methyl-2-oxopentanoate + H2O [RHEA:27694]
Step 4 of 4: branched-chain-amino-acid transaminase (EC 2.6.1.42). Genes: D3875_05415 (A0A418V4S3)
  L-leucine + 2-oxoglutarate = 4-methyl-2-oxopentanoate + L-glutamate [RHEA:18321]
  L-valine + 2-oxoglutarate = 3-methyl-2-oxobutanoate + L-glutamate [RHEA:24813]
  L-isoleucine + 2-oxoglutarate = (S)-3-methyl-2-oxopentanoate + L-glutamate [RHEA:24801]
